(R)-pantothenate biosynthesis in Luteibacter rhizovicinus

Class: Cofactor biosynthesis. Proteins placed by automatic annotation (unreviewed entries).

Sub-pathway: (R)-pantoate from 3-methyl-2-oxobutanoate
Step 1 of 2: 3-methyl-2-oxobutanoate hydroxymethyltransferase (EC 2.1.2.11). Genes: panB (EC912_10385, A0A4R3YQD0)
  (6R)-5,10-methylene-5,6,7,8-tetrahydrofolate + 3-methyl-2-oxobutanoate + H2O = 2-dehydropantoate + (6S)-5,6,7,8-tetrahydrofolate [RHEA:11824]
Step 2 of 2: 2-dehydropantoate 2-reductase (EC 1.1.1.169). Genes: EC912_101349 (A0A4V2W4V2)
  (R)-pantoate + NADP(+) = 2-dehydropantoate + NADPH + H(+) [RHEA:16233]

Sub-pathway: beta-alanine from L-aspartate
Step 1 of 1: aspartate 1-decarboxylase (EC 4.1.1.11). Genes: panD (EC912_10383, A0A4V2W457)
  L-aspartate + H(+) = beta-alanine + CO2 [RHEA:19497]

Sub-pathway: (R)-pantothenate from (R)-pantoate and beta-alanine
Step 1 of 1: pantoate--beta-alanine ligase (AMP-forming) (EC 6.3.2.1). Genes: panC (EC912_10384, A0A4R3YQA8)
  (R)-pantoate + beta-alanine + ATP = (R)-pantothenate + AMP + diphosphate + H(+) [RHEA:10912]
